Propanoate degradation in Cupriavidus pauculus

Class: Organic acid metabolism. Proteins placed by automatic annotation (unreviewed entries).

Member: aconitate hydratase (EC 4.2.1.3); 2-methylisocitrate dehydratase (EC 4.2.1.99). Genes: CYJ10_09865 (A0A2N5CEV5), acnB (EHF44_23505, A0A3G8H7K1), FOB72_28030 (A0A5P2HCS0)
  citrate = D-threo-isocitrate [RHEA:10336]
  (2S,3R)-3-hydroxybutane-1,2,3-tricarboxylate = 2-methyl-cis-aconitate + H2O [RHEA:17941]
Member: methylisocitrate lyase (EC 4.1.3.30). Genes: prpB (CYJ10_25575, A0A2N5C6K2), prpB (EHF44_13400, A0A3G8H1H7), prpB (FOB72_05695, A0A5P2H1F5)
  (2S,3R)-3-hydroxybutane-1,2,3-tricarboxylate = pyruvate + succinate [RHEA:16809]
